Target: A0A0G2JZE5
Organism: Rattus norvegicus (translated from human by orthology)
Identifier: A0A0G2JZE5

Regulation collected from pathway and interaction resources:
- Sox9 (Transcription factor SOX-9) acts on A0A0G2JZE5 [SPIKE; PMID 19306868]
- Pax9 induces transcription of A0A0G2JZE5 [ExTRI, NTNU.Curated; PMID 12490554, 15024065]
- A6HJF3 induces transcription of A0A0G2JZE5 [ExTRI, GOA; PMID 15024065]
- Sox9 (Transcription factor SOX-9) induces transcription of A0A0G2JZE5 [ExTRI, NTNU.Curated, TFactS, TFe, DoRothEA confidence A; PMID 19306868]